Folate biosynthesis - Halobacterium hubeiense
KEGG pathway hhb00790
Organism: Halobacterium hubeiense (Prokaryotes > Archaea > Methanobacteriota > Halobacterium)
The steps and any description are KEGG's general ones. This genome's genes are matched to them by orthology.
Class: Metabolism > Metabolism of cofactors and vitamins

Molybdenum cofactor biosynthesis, GTP => molybdenum cofactor (module M00880, complete in this genome):
1) GTP => (8S)-3',8-Cyclo-7,8-dihydroguanosine 5'-triphosphate. GTP + S-Adenosyl-L-methionine + Reduced acceptor <=> (8S)-3',8-Cyclo-7,8-dihydroguanosine 5'-triphosphate + 5'-Deoxyadenosine + L-Methionine + Acceptor (R09394, EC 4.1.99.22). Catalysed by GTP 3',8-cyclase: moaA (Hhub_2757).
2) (8S)-3',8-Cyclo-7,8-dihydroguanosine 5'-triphosphate => Precursor Z. (8S)-3',8-Cyclo-7,8-dihydroguanosine 5'-triphosphate + H2O <=> Precursor Z + Diphosphate (R11372, EC 4.6.1.17). Catalysed by cyclic pyranopterin monophosphate synthase: moaC (Hhub_2589).
3) Precursor Z => Molybdopterin. Precursor Z + 2 Thiocarboxy-[sulfur-carrier protein] <=> Molybdopterin + 2 Sulfur-carrier protein (R09395, EC 2.8.1.12). Catalysed by molybdopterin synthase catalytic subunit: moaE (Hhub_3317).
4) Molybdopterin => Adenylated molybdopterin. ATP + Molybdopterin <=> Diphosphate + Adenylated molybdopterin (R09726, EC 2.7.7.75). Catalysed by molybdopterin adenylyltransferase: moaB (Hhub_3022).
5) Adenylated molybdopterin => Molybdoenzyme molybdenum cofactor. Adenylated molybdopterin + Molybdate <=> Molybdoenzyme molybdenum cofactor + AMP + H2O (R09735, EC 2.10.1.1). Catalysed by molybdopterin molybdotransferase: moeA2 (Hhub_3084), moeA1 (Hhub_3085).

Further reactions:
- 7,8-Dihydroneopterin => 6-(Hydroxymethyl)-7,8-dihydropterin. 7,8-Dihydroneopterin <=> Glycolaldehyde + 6-(Hydroxymethyl)-7,8-dihydropterin (R03504, EC 4.1.2.25). Catalysed by dihydroneopterin aldolase: mptD (Hhub_1316).
- 6-(Hydroxymethyl)-7,8-dihydropterin => 6-Hydroxymethyl-7,8-dihydropterin diphosphate. ATP + 6-(Hydroxymethyl)-7,8-dihydropterin <=> AMP + 6-Hydroxymethyl-7,8-dihydropterin diphosphate (R03503, EC 2.7.6.3). Catalysed by 2-amino-4-hydroxy-6-hydroxymethyldihydropteridine diphosphokinase: mptE (Hhub_2357).
- 6-(Hydroxymethyl)-7,8-dihydropterin => Dihydropteroate. 6-(Hydroxymethyl)-7,8-dihydropterin + 4-Aminobenzoate <=> Dihydropteroate + H2O (R03066, EC 2.5.1.15). Catalysed by dihydropteroate synthase: folP2 (Hhub_2356); dihydrofolate synthase / dihydropteroate synthase: folCP (Hhub_1580).
- 6-Hydroxymethyl-7,8-dihydropterin diphosphate => Dihydropteroate. 6-Hydroxymethyl-7,8-dihydropterin diphosphate + 4-Aminobenzoate <=> Diphosphate + Dihydropteroate (R03067, EC 2.5.1.15). Catalysed by dihydropteroate synthase: folP2; dihydrofolate synthase / dihydropteroate synthase: folCP.
- Dihydropteroate => Dihydrofolate. ATP + Dihydropteroate + L-Glutamate <=> ADP + Orthophosphate + Dihydrofolate (R02237, EC 6.3.2.12). Catalysed by dihydrofolate synthase / dihydropteroate synthase: folCP.
- GTP => 7,8-Dihydroneopterin 2',3'-cyclic phosphate. GTP + H2O <=> 7,8-Dihydroneopterin 2',3'-cyclic phosphate + Formate + Diphosphate (R10348, EC 3.5.4.39). Catalysed by GTP cyclohydrolase IV: mptA (Hhub_3237).
- 4a-Hydroxytetrahydrobiopterin => Dihydrobiopterin. 4a-Hydroxytetrahydrobiopterin <=> Dihydrobiopterin + H2O (R04734, EC 4.2.1.96). Catalysed by 4a-hydroxytetrahydrobiopterin dehydratase: cad (Hhub_3081).
- Molybdoenzyme molybdenum cofactor => Guanylyl molybdenum cofactor. Molybdoenzyme molybdenum cofactor + GTP <=> Guanylyl molybdenum cofactor + Diphosphate (R11581, EC 2.7.7.77). Catalysed by molybdenum cofactor guanylyltransferase: mobA1 (Hhub_1894), mobA2 (Hhub_2081).
- 5-Phospho-alpha-D-ribose 1-diphosphate + 4-Hydroxybenzoate => 4-(beta-D-Ribofuranosyl)phenol 5'-phosphate. 5-Phospho-alpha-D-ribose 1-diphosphate + 4-Hydroxybenzoate <=> 4-(beta-D-Ribofuranosyl)phenol 5'-phosphate + CO2 + Diphosphate (R11102, EC 2.4.2.54). Catalysed by beta-ribofuranosylaminobenzene 5'-phosphate synthase: Hhub_3126.

Modules complete in this genome:
- Molybdenum cofactor biosynthesis, GTP => molybdenum cofactor (M00880)
